Organism: Brenneria alni. Proteins placed by automatic annotation (unreviewed entries).

Sub-pathway: L-ornithine from N(2)-acetyl-L-ornithine (linear)
Step 1 of 1: acetylornithine deacetylase (EC 3.5.1.16). Genes: argE (BIY29_16295, A0A421DKC2)
  N(2)-acetyl-L-ornithine + H2O = L-ornithine + acetate [RHEA:15941]

Sub-pathway: N(2)-acetyl-L-ornithine from L-glutamate
Step 1 of 4: amino-acid N-acetyltransferase (EC 2.3.1.1). Genes: argA (BIY29_06315, A0A421DQN5)
  L-glutamate + acetyl-CoA = N-acetyl-L-glutamate + CoA + H(+) [RHEA:24292]
Step 2 of 4: acetylglutamate kinase (EC 2.7.2.8). Genes: argB (BIY29_16285, A0A421DKB4)
  N-acetyl-L-glutamate + ATP = N-acetyl-L-glutamyl 5-phosphate + ADP [RHEA:14629]
Step 3 of 4: N-acetyl-gamma-glutamyl-phosphate reductase (EC 1.2.1.38). Genes: argC (BIY29_16290, A0A421DKA6)
  N-acetyl-L-glutamate 5-semialdehyde + phosphate + NADP(+) = N-acetyl-L-glutamyl 5-phosphate + NADPH + H(+) [RHEA:21588]
Step 4 of 4: acetylornithine transaminase (EC 2.6.1.11); succinyldiaminopimelate transaminase (EC 2.6.1.17). Genes: argD (BIY29_14060, A0A421DLM3), argD (BIY29_02195, A0A421DSS3)
  N(2)-acetyl-L-ornithine + 2-oxoglutarate = N-acetyl-L-glutamate 5-semialdehyde + L-glutamate [RHEA:18049]
  N-succinyl-(2S,6S)-2,6-diaminopimelate + 2-oxoglutarate = (S)-2-succinylamino-6-oxoheptanedioate + L-glutamate [RHEA:11960]

Sub-pathway: carbamoyl phosphate from bicarbonate
Step 1 of 1: carbamoyl-phosphate synthase (glutamine-hydrolyzing) (EC 6.3.5.5). Genes: carA (BIY29_00555, A0A421DTZ4)
  hydrogencarbonate + L-glutamine + 2 ATP + H2O = carbamoyl phosphate + L-glutamate + 2 ADP + phosphate + 2 H(+) [RHEA:18633]
  L-glutamine + H2O = L-glutamate + NH4(+) [RHEA:15889]
Step 1 of 1: carbamoyl-phosphate synthase (glutamine-hydrolyzing) (EC 6.3.5.5); carbamoyl-phosphate synthase (ammonia) (EC 6.3.4.16). Genes: carB (BIY29_00550, A0A421DTX3)
  hydrogencarbonate + L-glutamine + 2 ATP + H2O = carbamoyl phosphate + L-glutamate + 2 ADP + phosphate + 2 H(+) [RHEA:18633]
  hydrogencarbonate + NH4(+) + 2 ATP = carbamoyl phosphate + 2 ADP + phosphate + 2 H(+) [RHEA:18029]

Sub-pathway: L-arginine from L-ornithine and carbamoyl phosphate
Step 2 of 3: argininosuccinate synthase (EC 6.3.4.5). Genes: argG (BIY29_17765, A0A421DJH0)
  L-citrulline + L-aspartate + ATP = 2-(N(omega)-L-arginino)succinate + AMP + diphosphate + H(+) [RHEA:10932]
Step 3 of 3: argininosuccinate lyase (EC 4.3.2.1). Genes: argH (BIY29_16280, A0A421DKB9), argH (BIY29_10610, A0A421DNG6)
  2-(N(omega)-L-arginino)succinate = fumarate + L-arginine [RHEA:24020]

Not placed at a step:
Other members. Genes: argR (BIY29_14395, A0A421DL85), BIY29_10620 (A0A421DNH4)

Pathway: L-arginine biosynthesis (amino-acid biosynthesis) in Brenneria alni.
